Fatty acids biosynthesis in Mangrovivirga cuniculi R1DC9

Genome GCF_005166025.1 (Bacteroidota); 15 of 15 orthologous groups present.

- AccA, Acetyl-CoA carboxylase alpha subunit (COG0825; EC 6.4.1.2): DCC35_RS11625 (WP_137090965.1, 314 aa)
  hydrogencarbonate + acetyl-CoA + ATP = malonyl-CoA + ADP + phosphate + H(+)
- AccB, Biotin carboxyl carrier protein (COG0511): DCC35_RS16310 (WP_137091814.1, 172 aa)
- AccC, Biotin carboxylase (COG0439; EC 6.3.4.14): DCC35_RS18540 (WP_137092209.1, 406 aa)
  N(6)-biotinyl-L-lysyl-[protein] + hydrogencarbonate + ATP = N(6)-carboxybiotinyl-L-lysyl-[protein] + ADP + phosphate + H(+)
- AccD, Acetyl-CoA carboxylase beta subunit (COG0777; EC 6.4.1.2): DCC35_RS00060 (WP_137088855.1, 299 aa)
  hydrogencarbonate + acetyl-CoA + ATP = malonyl-CoA + ADP + phosphate + H(+)
- FabD, Malonyl CoA-acyl carrier protein transacylase (COG0331; EC 2.3.1.39): DCC35_RS07835 (WP_137090260.1, 292 aa)
  holo-[ACP] + malonyl-CoA = malonyl-[ACP] + CoA
- FabH, 3-oxoacyl-[acyl-carrier-protein] synthase III (COG0332; EC 2.3.1.41;EC 2.3.1.180): DCC35_RS09060 (WP_137090481.1, 333 aa), DCC35_RS14835 (WP_137091544.1, 313 aa), DCC35_RS16300 (WP_137091812.1, 332 aa), DCC35_RS19905 (WP_137092464.1, 329 aa)
  a fatty acyl-[ACP] + malonyl-[ACP] + H(+) = a 3-oxoacyl-[ACP] + holo-[ACP] + CO2; malonyl-[ACP] + acetyl-CoA + H(+) = 3-oxobutanoyl-[ACP] + CO2 + CoA
- FabG, 3-oxoacyl-[acyl-carrier-protein] reductase (COG1028; EC 1.1.1.100): DCC35_RS00265 (WP_137088888.1, 262 aa), DCC35_RS05570 (WP_137089852.1, 248 aa), DCC35_RS08120 (WP_137090309.1, 288 aa), DCC35_RS12075 (WP_317129023.1, 220 aa), DCC35_RS13600 (WP_137091323.1, 251 aa), DCC35_RS14010 (WP_137091399.1, 251 aa), DCC35_RS16650 (WP_137091873.1, 235 aa), DCC35_RS16995 (WP_137091932.1, 1963 aa), DCC35_RS17435 (WP_137092007.1, 250 aa), DCC35_RS17555 (WP_137092028.1, 262 aa), DCC35_RS19900 (WP_137092463.1, 246 aa), DCC35_RS21535 (WP_262710339.1, 51 aa), DCC35_RS21660 (WP_317129010.1, 114 aa), DCC35_RS21945 (WP_317128962.1, 115 aa), DCC35_RS21950 (WP_317128963.1, 139 aa)
  a (3R)-hydroxyacyl-[ACP] + NADP(+) = a 3-oxoacyl-[ACP] + NADPH + H(+)
- FabA, 3-hydroxymyristoyl/3-hydroxydecanoyl-[acyl carrier protein] dehydratase (COG0764; EC 4.2.1.59): DCC35_RS06405 (WP_137089997.1, 464 aa)
  a (3R)-hydroxyacyl-[ACP] = a (2E)-enoyl-[ACP] + H2O
- FabI, Enoyl-[acyl-carrier-protein] reductase (COG0623; EC 1.3.1.9): DCC35_RS08415 (WP_137090363.1, 270 aa)
  a 2,3-saturated acyl-[ACP] + NAD(+) = a (2E)-enoyl-[ACP] + NADH + H(+)
- FabB, 3-oxoacyl-[acyl-carrier-protein] synthase (COG0304; EC 2.3.1.41): DCC35_RS00425 (WP_137088919.1, 416 aa), DCC35_RS08480 (WP_137090376.1, 416 aa)
  a fatty acyl-[ACP] + malonyl-[ACP] + H(+) = a 3-oxoacyl-[ACP] + holo-[ACP] + CO2
- PaaJ, Acetyl-CoA acetyltransferase (COG0183; EC 2.3.1.9): DCC35_RS02420 (WP_137089291.1, 389 aa), DCC35_RS11560 (WP_217495956.1, 355 aa), DCC35_RS12275 (WP_137091078.1, 392 aa), DCC35_RS20905 (WP_217495817.1, 90 aa)
  2 acetyl-CoA = acetoacetyl-CoA + CoA
- FadB, 3-hydroxyacyl-CoA dehydrogenase (COG1250; EC 1.1.1.35): DCC35_RS02415 (WP_137089290.1, 801 aa), DCC35_RS09515 (WP_137090565.1, 296 aa), DCC35_RS11545 (WP_137090950.1, 205 aa), DCC35_RS11550 (WP_317129021.1, 399 aa), DCC35_RS20850 (WP_217495930.1, 93 aa), DCC35_RS20855 (WP_217495950.1, 203 aa)
  a (3S)-3-hydroxyacyl-CoA + NAD(+) = a 3-oxoacyl-CoA + NADH + H(+)
- CaiD, Enoyl-CoA hydratase/carnithine racemase (COG1024; EC 4.2.1.17;EC 4.2.1.149): DCC35_RS02415 (WP_137089290.1, 801 aa), DCC35_RS06130 (WP_137089951.1, 261 aa), DCC35_RS11550 (WP_317129021.1, 399 aa), DCC35_RS11555 (WP_175402796.1, 110 aa), DCC35_RS13365 (WP_137091281.1, 270 aa), DCC35_RS21895 (WP_317128953.1, 155 aa), DCC35_RS21900 (WP_317128954.1, 134 aa)
  (1) a 4-saturated-(3S)-3-hydroxyacyl-CoA = a (3E)-enoyl-CoA + H2O. (2) a (3S)-3-hydroxyacyl-CoA = a (2E)-enoyl-CoA + H2O; (R)-carnitinyl-CoA = crotonobetainyl-CoA + H2O
- CaiA, Acyl-CoA dehydrogenase (COG1960; EC 1.3.99.-): DCC35_RS00830 (WP_137088993.1, 379 aa), DCC35_RS02355 (WP_137089279.1, 379 aa), DCC35_RS02425 (WP_137089292.1, 599 aa), DCC35_RS12480 (WP_137091118.1, 385 aa), DCC35_RS13185 (WP_137091247.1, 528 aa), DCC35_RS13605 (WP_246070016.1, 322 aa), DCC35_RS13610 (WP_137091324.1, 604 aa), DCC35_RS17545 (WP_137092026.1, 449 aa), DCC35_RS21955 (WP_317128964.1, 157 aa), DCC35_RS21960 (WP_317129027.1, 244 aa)
- AcpP, Acyl carrier protein (COG0236): DCC35_RS08475 (WP_137090375.1, 78 aa)
